One subsystem of AGORA2 Enterobacter cloacae GGT036, a genome-scale metabolic model of Enterobacter cloacae GGT036, version 2.01: 4 reactions and 4 genes.

- Adenine + 5-Phospho-alpha-D-ribose 1-diphosphate => AMP + Diphosphate in the cytosol. Adenine Phosphoribosyltransferase (EC 2.4.2.7, 2.4.2.8), encoded by Enterobacter_cloacae_GGT036__.RAST.CDS.1072.
- Guanine + 5-Phospho-alpha-D-ribose 1-diphosphate => GMP + Diphosphate in the cytosol. Guanine Phosphoribosyltransferase (EC 2.4.2.22, 2.4.2.7, 2.4.2.8), encoded by Enterobacter_cloacae_GGT036__.RAST.CDS.773 or Enterobacter_cloacae_GGT036__.RAST.CDS.884.
- Hypoxanthine + 5-Phospho-alpha-D-ribose 1-diphosphate => IMP + Diphosphate in the cytosol. Hypoxanthine Phosphoribosyltransferase (Hypoxanthine) (EC 2.4.2.8), encoded by Enterobacter_cloacae_GGT036__.RAST.CDS.773.
- 5-Phospho-alpha-D-ribose 1-diphosphate + uracil => Diphosphate + UMP in the cytosol. uracil phosphoribosyltransferase (EC 2.4.2.9), encoded by Enterobacter_cloacae_GGT036__.RAST.CDS.3335 and unknown gene.

Genes: Enterobacter_cloacae_GGT036__.RAST.CDS.1072, Enterobacter_cloacae_GGT036__.RAST.CDS.773, Enterobacter_cloacae_GGT036__.RAST.CDS.884, Enterobacter_cloacae_GGT036__.RAST.CDS.3335

Subsystem: Nucleotide salvage pathway